# Citrate cycle (TCA cycle) - Sphingopyxis indica
KEGG pathway sina00020
Organism: Sphingopyxis indica (Prokaryotes > Bacteria > Alphaproteobacteria > Sphingopyxis)
The steps and any description are KEGG's general ones. This genome's genes are matched to them by orthology.
Only part of this genome's gene assignments is listed here.
Class: Metabolism > Carbohydrate metabolism

[Citrate cycle (TCA cycle, Krebs cycle) (module M00009, complete in this genome)]
1. Acetyl-CoA + Oxaloacetate <=> Citrate. Citrate + CoA <=> Acetyl-CoA + H2O + Oxaloacetate (R00351, EC 2.3.3.1). Catalysed by citrate synthase: KNJ79_15620.
2. Citrate <=> Isocitrate. Citrate <=> cis-Aconitate + H2O (R01325, EC 4.2.1.3). Catalysed by aconitate hydratase: acnA (KNJ79_16240). Then: Isocitrate <=> cis-Aconitate + H2O (R01900, EC 4.2.1.3). Catalysed by aconitate hydratase: acnA. Alternatively: Citrate <=> Isocitrate (R01324, EC 4.2.1.3). Catalysed by aconitate hydratase: acnA.
3. Isocitrate => 2-Oxoglutarate. Isocitrate + NADP+ <=> Oxalosuccinate + NADPH + H+ (R01899, EC 1.1.1.42). Catalysed by isocitrate dehydrogenase: KNJ79_15025. Then: Oxalosuccinate <=> 2-Oxoglutarate + CO2 (R00268, EC 1.1.1.42). Catalysed by isocitrate dehydrogenase: KNJ79_15025. Alternatively: Isocitrate + NADP+ <=> 2-Oxoglutarate + CO2 + NADPH + H+ (R00267, EC 1.1.1.42). Catalysed by isocitrate dehydrogenase: KNJ79_15025.
4. 2-Oxoglutarate + Enzyme N6-(lipoyl)lysine => [Dihydrolipoyllysine-residue succinyltransferase] S-succinyldihydrolipoyllysine. 2-Oxoglutarate + Thiamin diphosphate <=> 3-Carboxy-1-hydroxypropyl-ThPP + CO2 (R00621, EC 1.2.4.2). Catalysed by 2-oxoglutarate dehydrogenase E1 component: KNJ79_16600. Then: 3-Carboxy-1-hydroxypropyl-ThPP + Enzyme N6-(lipoyl)lysine <=> [Dihydrolipoyllysine-residue succinyltransferase] S-succinyldihydrolipoyllysine + Thiamin diphosphate (R03316, EC 1.2.4.2). Catalysed by 2-oxoglutarate dehydrogenase E1 component: KNJ79_16600. Alternatively: 2-Oxoglutarate + Enzyme N6-(lipoyl)lysine <=> [Dihydrolipoyllysine-residue succinyltransferase] S-succinyldihydrolipoyllysine + CO2 (R01700, EC 1.2.4.2). Catalysed by 2-oxoglutarate dehydrogenase E1 component: KNJ79_16600.
5. [Dihydrolipoyllysine-residue succinyltransferase] S-succinyldihydrolipoyllysine <=> Succinyl-CoA + Enzyme N6-(dihydrolipoyl)lysine. Succinyl-CoA + Enzyme N6-(dihydrolipoyl)lysine <=> CoA + [Dihydrolipoyllysine-residue succinyltransferase] S-succinyldihydrolipoyllysine (R02570, EC 2.3.1.61). Catalysed by 2-oxoglutarate dehydrogenase E2 component (dihydrolipoamide succinyltransferase): odhB (KNJ79_16595).
6. Enzyme N6-(dihydrolipoyl)lysine <=> Enzyme N6-(lipoyl)lysine. Enzyme N6-(dihydrolipoyl)lysine + NAD+ <=> Enzyme N6-(lipoyl)lysine + NADH + H+ (R07618, EC 1.8.1.4). Catalysed by dihydrolipoyl dehydrogenase: lpdA (KNJ79_09800), lpdA (KNJ79_16580).
Alternative to steps 4-5: 2-Oxoglutarate <=> Succinyl-CoA. 2 Reduced ferredoxin + Succinyl-CoA + CO2 + 2 H+ <=> 2 Oxidized ferredoxin + 2-Oxoglutarate + CoA (R01197, EC 1.2.7.11, 1.2.7.3). Catalysed by 2-oxoglutarate/2-oxoacid ferredoxin oxidoreductase subunit alpha: KNJ79_09905; 2-oxoglutarate/2-oxoacid ferredoxin oxidoreductase subunit beta: KNJ79_09910.
7. Succinyl-CoA <=> Succinate. ATP + Succinate + CoA <=> ADP + Orthophosphate + Succinyl-CoA (R00405, EC 6.2.1.5). Catalysed by succinyl-CoA synthetase alpha subunit: sucD (KNJ79_16610); succinyl-CoA synthetase beta subunit: sucC (KNJ79_03685).
8. Succinate <=> Fumarate. Quinone + Succinate <=> Hydroquinone + Fumarate (R02164, EC 1.3.5.1). Catalysed by succinate dehydrogenase flavoprotein subunit: KNJ79_03220; succinate dehydrogenase iron-sulfur subunit: KNJ79_16635; succinate dehydrogenase cytochrome b subunit: sdhC (KNJ79_03210); succinate dehydrogenase membrane anchor subunit: sdhD (KNJ79_03215).
9. Fumarate <=> (S)-Malate. (S)-Malate <=> Fumarate + H2O (R01082, EC 4.2.1.2). Catalysed by fumarate hydratase, class I: KNJ79_03630; fumarate hydratase, class II: fumC (KNJ79_02905).
10. (S)-Malate <=> Oxaloacetate. (S)-Malate + NAD+ <=> Oxaloacetate + NADH + H+ (R00342, EC 1.1.1.37). Catalysed by malate dehydrogenase: mdh (KNJ79_16615).

[Pyruvate oxidation, pyruvate => acetyl-CoA (module M00307, complete in this genome)]
1. Pyruvate + Thiamin diphosphate => 2-(alpha-Hydroxyethyl)thiamine diphosphate. Pyruvate + Thiamin diphosphate <=> 2-(alpha-Hydroxyethyl)thiamine diphosphate + CO2 (R00014, EC 1.2.4.1). Catalysed by pyruvate dehydrogenase E1 component subunit alpha: pdhA (KNJ79_11615); pyruvate dehydrogenase E1 component subunit beta: KNJ79_11610.
2. 2-(alpha-Hydroxyethyl)thiamine diphosphate + Enzyme N6-(lipoyl)lysine <=> [Dihydrolipoyllysine-residue acetyltransferase] S-acetyldihydrolipoyllysine + Thiamin diphosphate (R03270, EC 1.2.4.1). Catalysed by pyruvate dehydrogenase E1 component subunit alpha: pdhA; pyruvate dehydrogenase E1 component subunit beta: KNJ79_11610.
3. [Dihydrolipoyllysine-residue acetyltransferase] S-acetyldihydrolipoyllysine <=> Acetyl-CoA + Enzyme N6-(dihydrolipoyl)lysine. Acetyl-CoA + Enzyme N6-(dihydrolipoyl)lysine <=> CoA + [Dihydrolipoyllysine-residue acetyltransferase] S-acetyldihydrolipoyllysine (R02569, EC 2.3.1.12). Catalysed by pyruvate dehydrogenase E2 component (dihydrolipoyllysine-residue acetyltransferase): KNJ79_09790.
Alternative to steps 1-3: Pyruvate => Acetyl-CoA. Pyruvate + CoA + NAD+ <=> Acetyl-CoA + CO2 + NADH + H+ (R00209, EC 1.2.1.104). Catalysed by pyruvate dehydrogenase E1 component subunit alpha: pdhA; pyruvate dehydrogenase E1 component subunit beta: KNJ79_11610; dihydrolipoyl dehydrogenase: lpdA; pyruvate dehydrogenase E2 component (dihydrolipoyllysine-residue acetyltransferase): KNJ79_09790. Alternatively: 2 Reduced ferredoxin + Acetyl-CoA + CO2 + 2 H+ <=> 2 Oxidized ferredoxin + Pyruvate + CoA (R01196, EC 1.2.7.11). Catalysed by 2-oxoglutarate/2-oxoacid ferredoxin oxidoreductase subunit alpha: KNJ79_09905; 2-oxoglutarate/2-oxoacid ferredoxin oxidoreductase subunit beta: KNJ79_09910.
4. Enzyme N6-(dihydrolipoyl)lysine <=> Enzyme N6-(lipoyl)lysine. Reaction R07618 (lpdA), as in step 6 of module M00009.

[Further reactions]
Oxaloacetate => Phosphoenolpyruvate. ATP + Oxaloacetate <=> ADP + Phosphoenolpyruvate + CO2 (R00341, EC 4.1.1.49). Catalysed by phosphoenolpyruvate carboxykinase (ATP): KNJ79_17045.

[Modules complete in this genome]
Citrate cycle, first carbon oxidation, oxaloacetate => 2-oxoglutarate (M00010)
Citrate cycle, second carbon oxidation, 2-oxoglutarate => oxaloacetate (M00011)
Gluconeogenesis, oxaloacetate => fructose-6P (M00003)
Citrate cycle (TCA cycle, Krebs cycle) (M00009)
Pyruvate oxidation, pyruvate => acetyl-CoA (M00307)
